One subsystem of EMBL GEMs Pricia antarctica DSM 23421, a genome-scale metabolic model of Pricia antarctica DSM 23421: 3 reactions and 3 genes.
The model file names no subsystems; reactions are grouped by the subsystem or pathway that their identifiers have in BiGG, VMH, KEGG or MetaCyc, so a group may be only a fragment of its pathway.

- Choline + NAD+ => Betaine aldehyde + H+ + NADH in the cytosol. Choline dehydrogenase (EC 1.1.1.1), encoded by WP_091866293.1.
- D-Alanine + H2O + O2 => Hydrogen peroxide + Ammonium + Pyruvate in the cytosol. D amino acid oxidase (EC 1.4.3.3), encoded by WP_091866466.1.
- L-Alanine + Reduced glutathione => Cys-Gly + 5 L Glutamyl L alanine in the cytosol. G glutamyltransferase (EC 2.3.2.2), encoded by WP_091867710.1.

Subsystem: Other Amino Acid Metabolism